# Cbx7
Organism: Rattus norvegicus (translated from human by orthology)
Evidence: text mining, prediction, high-throughput screens or automatic expansion of pathway diagrams; not curated as such by hand
Identifier: P60889
Protein name: Chromobox protein homolog 7

Text-mined or predicted regulation:
- Transcription factors without a cited paper, each regulates transcription of Cbx7: A0A8I5ZMQ8, E2f4, Egr1, Esr1, Foxa1, Hnf4a [PAZAR, DoRothEA confidence D]; Foxp1 [ARACNe-GTEx, PAZAR, DoRothEA confidence D]; Nfkb1 [ReMap, DoRothEA confidence D]; Tfap2c [JASPAR, PAZAR, DoRothEA confidence C]